A KEGG organism pathway
Organism: Hoeflea sp. IMCC20628 (Prokaryotes > Bacteria > Alphaproteobacteria > Hoeflea)
Derived from the reference map by orthology, which does not show that the pathway is active here.

Reactions:
* 2-Oxo-2,3-dihydrofuran-5-acetate => 3-Oxoadipate. 2-Oxo-2,3-dihydrofuran-5-acetate + H2O <=> 3-Oxoadipate (R02991, EC 3.1.1.24). Catalysed by 3-oxoadipate enol-lactonase: IMCC20628_00286.
* Cyclohexane-1-carboxylate => trans-4-Hydroxycyclohexanecarboxylate. Cyclohexane-1-carboxylate + 2 Reduced ferredoxin + Oxygen + 2 H+ <=> trans-4-Hydroxycyclohexanecarboxylate + 2 Oxidized ferredoxin + H2O (R13327, EC 1.14.15.40). Catalysed by ferredoxin, 2Fe-2S: IMCC20628_01555, IMCC20628_01988.
* 2-Hydroxymuconate <=> gamma-Oxalocrotonate (R03966, EC 5.3.2.6). Catalysed by 4-oxalocrotonate tautomerase: IMCC20628_03323.
* Benzene-1,2,4-triol => 3-Hydroxy-cis,cis-muconate. Benzene-1,2,4-triol + Oxygen <=> 3-Hydroxy-cis,cis-muconate (R04061, EC 1.13.11.37). Catalysed by hydroxyquinol 1,2-dioxygenase: IMCC20628_03226.
* 3-Oxoadipyl-CoA => Succinyl-CoA + Acetyl-CoA. Succinyl-CoA + Acetyl-CoA <=> CoA + 3-Oxoadipyl-CoA (R00829, EC 2.3.1.16, 2.3.1.174). Catalysed by acetyl-CoA acyltransferase: IMCC20628_01509; 3-oxoadipyl-CoA thiolase: IMCC20628_01099.
* 3,4-Dihydroxybenzoate => 3-Carboxy-cis,cis-muconate. 3,4-Dihydroxybenzoate + Oxygen <=> 3-Carboxy-cis,cis-muconate (R01631, EC 1.13.11.3). Catalysed by protocatechuate 3,4-dioxygenase, alpha subunit: IMCC20628_01102; protocatechuate 3,4-dioxygenase, beta subunit: IMCC20628_01103.
* 3-Carboxy-cis,cis-muconate => 2-Carboxy-2,5-dihydro-5-oxofuran-2-acetate. 2-Carboxy-2,5-dihydro-5-oxofuran-2-acetate <=> 3-Carboxy-cis,cis-muconate (R03307, EC 5.5.1.2). Catalysed by 3-carboxy-cis,cis-muconate cycloisomerase: IMCC20628_01098.
* 2-Carboxy-2,5-dihydro-5-oxofuran-2-acetate <=> 2-Oxo-2,3-dihydrofuran-5-acetate. 2-Carboxy-2,5-dihydro-5-oxofuran-2-acetate <=> 2-Oxo-2,3-dihydrofuran-5-acetate + CO2 (R03470, EC 4.1.1.44). Catalysed by 4-carboxymuconolactone decarboxylase: IMCC20628_01104.
* 4-Hydroxybenzoate <=> 3,4-Dihydroxybenzoate. 4-Hydroxybenzoate + Oxygen + NADPH + H+ <=> 3,4-Dihydroxybenzoate + NADP+ + H2O (R01298, EC 1.14.13.2). Catalysed by p-hydroxybenzoate 3-monooxygenase: IMCC20628_01097.
* 4-Hydroxybenzoyl-CoA => 4-Hydroxybenzoate. 4-Hydroxybenzoyl-CoA + H2O <=> 4-Hydroxybenzoate + CoA (R01301, EC 3.1.2.23). Catalysed by 4-hydroxybenzoyl-CoA thioesterase: IMCC20628_01410.
* 3-Hydroxypimeloyl-CoA => 3-Oxopimeloyl-CoA. 3-Hydroxypimeloyl-CoA + NAD+ <=> 3-Oxopimeloyl-CoA + NADH + H+ (R05305, EC 1.1.1.35). Catalysed by 3-hydroxyacyl-CoA dehydrogenase / enoyl-CoA hydratase / 3-hydroxybutyryl-CoA epimerase: IMCC20628_03632; 3-hydroxyacyl-CoA dehydrogenase: IMCC20628_01277.
* 3-Oxopimeloyl-CoA => Glutaryl-CoA. 3-Oxopimeloyl-CoA + CoA <=> Glutaryl-CoA + Acetyl-CoA (R05586, EC 2.3.1.16). Catalysed by acetyl-CoA acyltransferase: IMCC20628_01509.
* Glutaryl-CoA => Crotonoyl-CoA. Glutaryl-CoA + Electron-transferring flavoprotein <=> Crotonoyl-CoA + Reduced electron-transferring flavoprotein + CO2 (R02488, EC 1.3.8.6). Catalysed by glutaryl-CoA dehydrogenase: IMCC20628_01230.
* Crotonoyl-CoA => (S)-3-Hydroxybutanoyl-CoA. (S)-3-Hydroxybutanoyl-CoA <=> Crotonoyl-CoA + H2O (R03026, EC 4.2.1.17). Catalysed by enoyl-CoA hydratase: IMCC20628_00129, IMCC20628_03879; 3-hydroxyacyl-CoA dehydrogenase / enoyl-CoA hydratase / 3-hydroxybutyryl-CoA epimerase: IMCC20628_03632.
* (S)-3-Hydroxybutanoyl-CoA => Acetoacetyl-CoA. (S)-3-Hydroxybutanoyl-CoA + NADP+ <=> Acetoacetyl-CoA + NADPH + H+ (R01976, EC 1.1.1.157). Catalysed by 3-hydroxybutyryl-CoA dehydrogenase: IMCC20628_04575.
* Acetoacetyl-CoA => Acetyl-CoA. 2 Acetyl-CoA <=> CoA + Acetoacetyl-CoA (R00238, EC 2.3.1.16, 2.3.1.9). Catalysed by acetyl-CoA C-acetyltransferase: IMCC20628_01509, IMCC20628_02654, IMCC20628_03631, IMCC20628_04484.
* 2,3-Dihydroxybenzoate => Catechol. 2,3-Dihydroxybenzoate <=> Catechol + CO2 (R00821, EC 4.1.1.46). Catalysed by 2,3-dihydroxybenzoate decarboxylase: IMCC20628_03531.

This pathway is Benzoate degradation - Hoeflea sp. IMCC20628.
KEGG pathway hoe00362
Class: Metabolism > Xenobiotics biodegradation and metabolism
